IMP biosynthesis via de novo pathway in Vibrio hepatarius

Class: Purine metabolism. Proteins placed by automatic annotation (unreviewed entries).

Sub-pathway: IMP from 5-formamido-1-(5-phospho-D-ribosyl)imidazole-4-carboxamide
Step 1 of 1: IMP cyclohydrolase (EC 3.5.4.10); phosphoribosylaminoimidazolecarboxamide formyltransferase (EC 2.1.2.3). Genes: purH (AKJ31_15655, A0A0M0HX90)
  IMP + H2O = 5-formamido-1-(5-phospho-D-ribosyl)imidazole-4-carboxamide [RHEA:18445]
  (6R)-10-formyltetrahydrofolate + 5-amino-1-(5-phospho-beta-D-ribosyl)imidazole-4-carboxamide = 5-formamido-1-(5-phospho-D-ribosyl)imidazole-4-carboxamide + (6S)-5,6,7,8-tetrahydrofolate [RHEA:22192]

Sub-pathway: N(1)-(5-phospho-D-ribosyl)glycinamide from 5-phospho-alpha-D-ribose 1-diphosphate
Step 1 of 2: amidophosphoribosyltransferase (EC 2.4.2.14). Genes: purF (AKJ31_19505, A0A0M0HV80)
  5-phospho-beta-D-ribosylamine + L-glutamate + diphosphate = 5-phospho-alpha-D-ribose 1-diphosphate + L-glutamine + H2O [RHEA:14905]
Step 2 of 2: phosphoribosylamine--glycine ligase (EC 6.3.4.13). Genes: purD (AKJ31_15650, A0A0M0HXA3)
  5-phospho-beta-D-ribosylamine + glycine + ATP = N(1)-(5-phospho-beta-D-ribosyl)glycinamide + ADP + phosphate + H(+) [RHEA:17453]

Sub-pathway: N(2)-formyl-N(1)-(5-phospho-D-ribosyl)glycinamide from N(1)-(5-phospho-D-ribosyl)glycinamide (10-formyl THF route)
Step 1 of 1: phosphoribosylglycinamide formyltransferase 1 (EC 2.1.2.2). Genes: purN (AKJ31_13215, A0A0M0HZ56)
  N(1)-(5-phospho-beta-D-ribosyl)glycinamide + (6R)-10-formyltetrahydrofolate = N(2)-formyl-N(1)-(5-phospho-beta-D-ribosyl)glycinamide + (6S)-5,6,7,8-tetrahydrofolate + H(+) [RHEA:15053]

Sub-pathway: N(2)-formyl-N(1)-(5-phospho-D-ribosyl)glycinamide from N(1)-(5-phospho-D-ribosyl)glycinamide (formate route)
Step 1 of 1: phosphoribosylglycinamide formyltransferase 2 (EC 6.3.1.21). Genes: purT (AKJ31_17925, A0A0M0HWX7)
  N(1)-(5-phospho-beta-D-ribosyl)glycinamide + formate + ATP = N(2)-formyl-N(1)-(5-phospho-beta-D-ribosyl)glycinamide + ADP + phosphate + H(+) [RHEA:24829]

Sub-pathway: 5-amino-1-(5-phospho-D-ribosyl)imidazole from N(2)-formyl-N(1)-(5-phospho-D-ribosyl)glycinamide
Step 1 of 2: phosphoribosylformylglycinamidine synthase (EC 6.3.5.3). Genes: purL (AKJ31_13240, A0A0M0HYG0)
  N(2)-formyl-N(1)-(5-phospho-beta-D-ribosyl)glycinamide + L-glutamine + ATP + H2O = 2-formamido-N(1)-(5-O-phospho-beta-D-ribosyl)acetamidine + L-glutamate + ADP + phosphate + H(+) [RHEA:17129]
Step 2 of 2: phosphoribosylformylglycinamidine cyclo-ligase (EC 6.3.3.1). Genes: purM (AKJ31_13210, A0A0M0HYF5)
  2-formamido-N(1)-(5-O-phospho-beta-D-ribosyl)acetamidine + ATP = 5-amino-1-(5-phospho-beta-D-ribosyl)imidazole + ADP + phosphate + H(+) [RHEA:23032]

Sub-pathway: 5-amino-1-(5-phospho-D-ribosyl)imidazole-4-carboxylate from 5-amino-1-(5-phospho-D-ribosyl)imidazole (N5-CAIR route)
Step 1 of 2: 5-(carboxyamino)imidazole ribonucleotide synthase (EC 6.3.4.18). Genes: purK (AKJ31_05290, A0A0M0I4B7)
  5-amino-1-(5-phospho-beta-D-ribosyl)imidazole + hydrogencarbonate + ATP = 5-carboxyamino-1-(5-phospho-D-ribosyl)imidazole + ADP + phosphate + 2 H(+) [RHEA:19317]
Step 2 of 2: 5-(carboxyamino)imidazole ribonucleotide mutase (EC 5.4.99.18). Genes: purE (AKJ31_05295, A0A0M0I399)
  5-carboxyamino-1-(5-phospho-D-ribosyl)imidazole + H(+) = 5-amino-1-(5-phospho-D-ribosyl)imidazole-4-carboxylate [RHEA:13193]

Sub-pathway: 5-amino-1-(5-phospho-D-ribosyl)imidazole-4-carboxamide from 5-amino-1-(5-phospho-D-ribosyl)imidazole-4-carboxylate
Step 1 of 2: phosphoribosylaminoimidazolesuccinocarboxamide synthase (EC 6.3.2.6). Genes: purC (AKJ31_07680, A0A0M0I2N3)
  5-amino-1-(5-phospho-D-ribosyl)imidazole-4-carboxylate + L-aspartate + ATP = (2S)-2-[5-amino-1-(5-phospho-beta-D-ribosyl)imidazole-4-carboxamido]succinate + ADP + phosphate + 2 H(+) [RHEA:22628]
Step 2 of 2: adenylosuccinate lyase (EC 4.3.2.2). Genes: AKJ31_17090 (A0A0M0HVW6)
  (2S)-2-[5-amino-1-(5-phospho-beta-D-ribosyl)imidazole-4-carboxamido]succinate = 5-amino-1-(5-phospho-beta-D-ribosyl)imidazole-4-carboxamide + fumarate [RHEA:23920]
  N(6)-(1,2-dicarboxyethyl)-AMP = fumarate + AMP [RHEA:16853]

Sub-pathway: formate from 10-formyl-5,6,7,8-tetrahydrofolate
Step 1 of 1: formyltetrahydrofolate deformylase (EC 3.5.1.10). Genes: purU (AKJ31_05920, A0A0M0I2J5)
  (6R)-10-formyltetrahydrofolate + H2O = (6S)-5,6,7,8-tetrahydrofolate + formate + H(+) [RHEA:19833]
